Organism: Schrenkiella parvula
Source: MapMan bin assignment (PLAZA 5.0)

Genes assigned to this bin (1):
- Sp6g24220

MapMan bin: Protein biosynthesis > organelle machinery > mitochondrial ribosome > large ribosomal subunit proteome > component mtRPL36
Identifier: 17.7.1.1.29
Parent bin: Protein biosynthesis > organelle machinery > mitochondrial ribosome > large ribosomal subunit proteome
